Organism: Oryza sativa japonica Nipponbare
Source: RiceCyc 3.0 (computationally predicted pathway/genome database)

Reaction steps:
1. 2 pyruvate => 2-acetolactate + CO2 (EC 2.2.1.6)
   enzyme: pyruvate decarboxylase, encoded by LOC_Os04g31960.1 (LOC_OS04G31960.1), LOC_Os04g32010.1 (LOC_OS04G32010.1), LOC_Os02g30630.1 (LOC_OS02G30630.1)
   enzyme: acetolactate synthase, encoded by LOC_Os02g39570.1 (LOC_OS02G39570.1), LOC_Os07g49250.1 (LOC_OS07G49250.1), LOC_Os06g51450.1 (LOC_OS06G51450.1), LOC_Os05g39320.1 (LOC_OS05G39320.1), LOC_Os05g39310.1 (LOC_OS05G39310.1), LOC_Os03g52690.1 (LOC_OS03G52690.1), LOC_Os03g21080.1 (LOC_OS03G21080.1), LOC_Os03g18220.1 (LOC_OS03G18220.1), LOC_Os02g34630.1 (LOC_OS02G34630.1), LOC_Os01g06660.1 (LOC_OS01G06660.1), LOC_Os11g14950.1 (LOC_OS11G14950.1)
2. 2-acetolactate + NADPH + H+ => 2,3-dihydroxy-isovalerate + NADP+ (EC 1.1.1.86)
   enzyme: ketol-acid reductoisomerase, encoded by LOC_Os01g46380.1 (LOC_OS01G46380.1), LOC_Os05g49800.1 (LOC_OS05G49800.1)
3. 2,3-dihydroxy-isovalerate => 2-keto-isovalerate + H2O (EC 4.2.1.9)
   enzyme: phosphogluconate dehydratase, encoded by LOC_Os08g44530.1 (LOC_OS08G44530.1)
4. L-glutamate + 2-keto-isovalerate => L-valine + α-ketoglutarate (EC 2.6.1.42)
   enzyme: branched-chain-amino-acid transaminase, encoded by LOC_Os10g40200.1 (LOC_OS10G40200.1), LOC_Os05g48450.1 (LOC_OS05G48450.1), LOC_Os04g47190.1 (LOC_OS04G47190.1), LOC_Os03g01600.1 (LOC_OS03G01600.1), LOC_Os03g24460.1 (LOC_OS03G24460.1), LOC_Os02g17330.1 (LOC_OS02G17330.1)
   enzyme: branched-chain-amino-acid aminotransferase, putative, expressed, encoded by LOC_Os03g12890.1 (LOC_OS03G12890.1)

Genes (24): LOC_Os04g31960.1, LOC_Os04g32010.1, LOC_Os02g30630.1, LOC_Os02g39570.1, LOC_Os07g49250.1, LOC_Os06g51450.1, LOC_Os05g39320.1, LOC_Os05g39310.1, LOC_Os03g52690.1, LOC_Os03g21080.1, LOC_Os03g18220.1, LOC_Os02g34630.1, LOC_Os01g06660.1, LOC_Os11g14950.1, LOC_Os01g46380.1, LOC_Os05g49800.1, LOC_Os08g44530.1, LOC_Os10g40200.1, LOC_Os05g48450.1, LOC_Os04g47190.1, LOC_Os03g01600.1, LOC_Os03g12890.1, LOC_Os03g24460.1, LOC_Os02g17330.1

The pathway described above is: valine biosynthesis

Identifier: VALSYN-PWY
Pathway class: Valine Biosynthesis
Part of: superpathway of leucine, valine, and isoleucine biosynthesis
Linked pathways: 2-keto-isovalerate -> leucine biosynthesis
Expected taxonomic range: Archaea; Bacteria; Eukaryota
Evidence: computational
